Photosynthesis > photophosphorylation > linear electron flow
Physcomitrium patens, MapMan bin assignment (PLAZA 5.0)

Identifier: 1.1.5
Parent bin: Photosynthesis > photophosphorylation
Child terms with annotated genes: Photosynthesis > photophosphorylation > linear electron flow > ferredoxin electron carrier activities (9); Photosynthesis > photophosphorylation > linear electron flow > ferredoxin-NADP reductase (FNR) activity (4)

Photosynthesis > photophosphorylation > linear electron flow > ferredoxin electron carrier activities (9):
- LOC112281755 (ferredoxin, chloroplastic-like)
- LOC112288064 (ferredoxin-2)
- LOC112288074 (uncharacterized LOC112288074)
- LOC112293045 (ferredoxin C 1, chloroplastic)
- LOC112294492 (uncharacterized LOC112294492)
- LOC112294802 (uncharacterized LOC112294802)
- PETF
- Pp3c3_22119
- Pp3c3_22140

Photosynthesis > photophosphorylation > linear electron flow > ferredoxin-NADP reductase (FNR) activity (4):
LOC112273511 LOC112287651 LOC112287837 LOC112291927
